Na+-translocating Fd:NADH oxidoreductase in Tabrizicola piscis K13M18

Genome GCF_003940805.1 (Alphaproteobacteria); 1 of 6 orthologous groups present.

- RnfB, Na+-translocating ferredoxin:NAD+ oxidoreductase RNF, RnfB subunit (COG2878; EC 7.2.1.2): EI545_RS00685 (WP_125323666.1, 432 aa)
Not found in this genome: RnfA (COG4657), RnfC (COG4656), RnfD (COG4658), RnfE (COG4660), RnfG (COG4659)
